Pathway: beta-Alanine metabolism - Jatrophihabitans sp. GAS493
KEGG pathway jat00410
Organism: Jatrophihabitans sp. GAS493 (Prokaryotes > Bacteria > Actinomycetota > Jatrophihabitans)
Derived from the reference map by orthology, which does not show that the pathway is active here.
Only part of this genome's gene assignments is listed here.
Class: Metabolism > Metabolism of other amino acids

[Reactions]
* L-Aspartate => beta-Alanine. L-Aspartate <=> beta-Alanine + CO2 (R00489, EC 4.1.1.15). Catalysed by glutamate decarboxylase: SAMN05892883_2158.
* 1,3-Diaminopropane => 3-Aminopropanal. 1,3-Diaminopropane + Oxygen + H2O <=> 3-Aminopropanal + Ammonia + Hydrogen peroxide (R03139, EC 1.4.3.21). Catalysed by primary-amine oxidase: SAMN05892883_3983.
